Organism: Marivita geojedonensis. Proteins placed by automatic annotation (unreviewed entries).

Sub-pathway: 2-hydroxy-3-oxosuccinate from L-tartrate
Step 1 of 1: tartrate dehydrogenase (EC 1.1.1.93); D-malate dehydrogenase (decarboxylating) (EC 1.1.1.83); tartrate decarboxylase (EC 4.1.1.73). Genes: MGEO_12320 (A0A1X4NJY9), MGEO_12325 (A0A1X4NK10)
  tartrate + NAD(+) = 2-hydroxy-3-oxosuccinate + NADH + H(+) [RHEA:18853]
  (2R,3S)-tartrate + NAD(+) = 2-hydroxy-3-oxosuccinate + NADH + H(+) [RHEA:16457]
  (2R,3R)-tartrate + NAD(+) = 2-hydroxy-3-oxosuccinate + NADH + H(+) [RHEA:15209]
  (R)-malate + NAD(+) = pyruvate + CO2 + NADH [RHEA:18365]
  (2R,3R)-tartrate + H(+) = (R)-glycerate + CO2 [RHEA:13317]

Pathway: tartrate degradation (carbohydrate acid metabolism) in Marivita geojedonensis.
